EFTUD2: predicted functional interactions
Reactome functional interaction network. Organism: Homo sapiens.

EFTUD2 has a predicted functional interaction (classifier score) with AAR2 (0.92), ARL6IP4 (0.93), CAD (0.90), CCAR2 (0.92), CDK13 (0.89), DDB1 (0.89), DDX17 (0.88), DDX39A (0.93), DDX47 (0.94), EEF1A1 (0.91), EEF1A2 (0.91), EEF1G (0.91), FRG1 (0.96), GEMIN5 (0.95), HDAC2 (0.93), HSP90AA1 (0.93), HSPA5 (0.90), IWS1 (0.94), KHSRP (0.94), LARP7 (0.93), LSM1 (0.92), LUC7L3 (0.94), MCM7 (0.90), MRTO4 (0.88), MYBBP1A (0.88), NHP2 (0.88), NONO (0.89), NSUN2 (0.95), PABPC1 (0.93), PAXBP1 (0.92), PRPF40B (0.90), RALY (0.92), RBBP4 (0.91), RBBP7 (0.92), RBM14 (0.93), RBM4 (0.88), RBM6 (0.94), RPUSD2 (0.93), RRP1B (0.97), SART3 (0.95), SCAF11 (0.94), SEPTIN9 (0.89), SF1 (0.96), SFPQ (0.95), SREK1 (0.91), SRPK1 (0.91), SRPK2 (0.89), SUPT16H (0.89), SYNCRIP (0.96), TAF15 (0.92), THOC6 (0.89), THRAP3 (0.89), TSSC4 (0.88), TUBA1B (0.91), TUBA1C (0.89), TUBA4A (0.89), WDR5 (0.89), WDR83 (0.91).